Pathway: Propanoate metabolism - Ovis canadensis (bighorn sheep)
KEGG pathway ocan00640
Organism: Ovis canadensis (bighorn sheep) (Eukaryotes > Animals > Mammals > Artiodactyla)
Derived from the reference map by orthology, which does not show that the pathway is active here.
Only part of this genome's gene assignments is listed here.
Class: Metabolism > Carbohydrate metabolism

Malonate semialdehyde pathway, propanoyl-CoA => acetyl-CoA (module M00013, partly present):
(1) Propanoyl-CoA <=> Propenoyl-CoA. Electron-transferring flavoprotein + Propanoyl-CoA <=> Reduced electron-transferring flavoprotein + Propenoyl-CoA (R04432, EC 1.3.8.1). Catalysed by butyryl-CoA dehydrogenase: ACADS (138422758). Alternatively: Propanoyl-CoA + Oxygen <=> Propenoyl-CoA + Hydrogen peroxide (R12356, EC 1.3.3.6). Catalysed by acyl-CoA oxidase: ACOX1 (138414523), ACOX3 (138442210).
(2) Propenoyl-CoA <=> 3-Hydroxypropionyl-CoA. 3-Hydroxypropionyl-CoA <=> Propenoyl-CoA + H2O (R03045, EC 4.2.1.17). Catalysed by enoyl-CoA hydratase: ECHS1 (138427633); enoyl-CoA hydratase / 3-hydroxyacyl-CoA dehydrogenase / 3,2-trans-enoyl-CoA isomerase: EHHADH (138422958); enoyl-CoA hydratase / long-chain 3-hydroxyacyl-CoA dehydrogenase: HADHA (138436730).
(3) 3-Hydroxypropionyl-CoA => 3-Hydroxypropanoate. 3-Hydroxypropanoate + CoA <=> 3-Hydroxypropionyl-CoA + H2O (R03158, EC 3.1.2.4). Catalysed by 3-hydroxyisobutyryl-CoA hydrolase: HIBCH (138433769).
(4) 3-Hydroxypropanoate <=> 3-Oxopropanoate. Reaction R01608.
(5) 3-Oxopropanoate => Acetyl-CoA. 3-Oxopropanoate + CoA + NAD+ <=> Acetyl-CoA + CO2 + NADH + H+ (R00705, EC 1.2.1.18, 1.2.1.27). Catalysed by malonate-semialdehyde dehydrogenase (acetylating) / methylmalonate-semialdehyde dehydrogenase: ALDH6A1 (138443893). Alternatively: 3-Oxopropanoate + CoA + NADP+ <=> Acetyl-CoA + CO2 + NADPH + H+ (R00706, EC 1.2.1.18). Catalysed by malonate-semialdehyde dehydrogenase (acetylating) / methylmalonate-semialdehyde dehydrogenase: ALDH6A1.

Propanoyl-CoA metabolism, propanoyl-CoA => succinyl-CoA (module M00741, partly present):
(1) Propanoyl-CoA => (S)-Methylmalonyl-CoA. ATP + Propanoyl-CoA + HCO3- <=> ADP + Orthophosphate + (S)-Methylmalonyl-CoA (R01859, EC 6.4.1.3). Catalysed by propionyl-CoA carboxylase alpha subunit: PCCA (138446694); propionyl-CoA carboxylase beta subunit: PCCB (138426487).
(2) (S)-Methylmalonyl-CoA <=> (R)-Methylmalonyl-CoA. Reaction R02765.
(3) (R)-Methylmalonyl-CoA <=> Succinyl-CoA (R00833, EC 5.4.99.2). Catalysed by methylmalonyl-CoA mutase: MMUT (138425357).

Further reactions:
* Propanoyl-CoA <=> Propionyladenylate. Propionyladenylate + CoA <=> AMP + Propanoyl-CoA (R00926, EC 6.2.1.1, 6.2.1.17). Catalysed by acetyl-CoA synthetase: ACSS1 (138416976), ACSS2 (138417157); propionyl-CoA synthetase: ACSS3 (138437229).
* Propionyladenylate <=> Propanoate. ATP + Propanoate <=> Diphosphate + Propionyladenylate (R01354, EC 6.2.1.1, 6.2.1.17). Catalysed by acetyl-CoA synthetase: ACSS1, ACSS2; propionyl-CoA synthetase: ACSS3.
* Thiamin diphosphate + 2-Oxobutanoate => 2-(alpha-Hydroxypropyl)thiamine diphosphate. 2-Oxobutanoate + Thiamin diphosphate <=> 2-(alpha-Hydroxypropyl)thiamine diphosphate + CO2 (R10996, EC 1.2.4.4). Catalysed by 2-oxoisovalerate dehydrogenase E1 component subunit alpha: BCKDHA (138418894).
* 2-(alpha-Hydroxypropyl)thiamine diphosphate + Enzyme N6-(lipoyl)lysine <=> Enzyme N6-(S-propyldihydrolipoyl)lysine + Thiamin diphosphate (R10997, EC 1.2.4.4). Catalysed by 2-oxoisovalerate dehydrogenase E1 component subunit alpha: BCKDHA.
* Enzyme N6-(S-propyldihydrolipoyl)lysine => Enzyme N6-(dihydrolipoyl)lysine + Propanoyl-CoA. Propanoyl-CoA + Enzyme N6-(dihydrolipoyl)lysine <=> CoA + Enzyme N6-(S-propyldihydrolipoyl)lysine (R10998, EC 2.3.1.168). Catalysed by 2-oxoisovalerate dehydrogenase E2 component (dihydrolipoyl transacylase): DBT (138445012).
* Enzyme N6-(dihydrolipoyl)lysine => Enzyme N6-(lipoyl)lysine. Enzyme N6-(dihydrolipoyl)lysine + NAD+ <=> Enzyme N6-(lipoyl)lysine + NADH + H+ (R07618, EC 1.8.1.4). Catalysed by dihydrolipoyl dehydrogenase: DLD (138439300).
* Acetyl-CoA => Malonyl-CoA. ATP + Acetyl-CoA + HCO3- <=> ADP + Orthophosphate + Malonyl-CoA (R00742, EC 6.4.1.2). Catalysed by acetyl-CoA carboxylase / biotin carboxylase 2: ACACB (138422773); acetyl-CoA carboxylase / biotin carboxylase 1: ACACA (138447196).
* Malonyl-CoA => Acetyl-CoA. Malonyl-CoA <=> Acetyl-CoA + CO2 (R00233, EC 4.1.1.9). Catalysed by malonyl-CoA decarboxylase: MLYCD (138418378).
* (S)-Methylmalonyl-CoA => Propanoyl-CoA. (S)-Methylmalonyl-CoA <=> Propanoyl-CoA + CO2 (R00923, EC 4.1.1.-). Catalysed by ethylmalonyl-CoA/methylmalonyl-CoA decarboxylase: ECHDC1 (138445225).
* (S)-Methylmalonate semialdehyde => Propanoyl-CoA. (S)-Methylmalonate semialdehyde + CoA + NAD+ <=> Propanoyl-CoA + CO2 + NADH + H+ (R00935, EC 1.2.1.27). Catalysed by malonate-semialdehyde dehydrogenase (acetylating) / methylmalonate-semialdehyde dehydrogenase: ALDH6A1.
* Succinate <=> Succinyl-CoA. GTP + Succinate + CoA <=> GDP + Orthophosphate + Succinyl-CoA (R00432, EC 6.2.1.4). Catalysed by succinyl-CoA synthetase alpha subunit: SUCLG1 (138436843); succinyl-CoA synthetase beta subunit: SUCLG2 (138424632), SUCLA2 (138446484).
* 2-Hydroxybutanoic acid <=> 2-Oxobutanoate. 2-Hydroxybutanoic acid + NAD+ <=> 2-Oxobutanoate + NADH + H+ (R01000, EC 1.1.1.27). Catalysed by L-lactate dehydrogenase: 138426481, 138426486, LDHB (138437738), LDHAL6B (138445018).
